# Ubiquinone and other terpenoid-quinone biosynthesis - Mycobacterium burgundiense
KEGG pathway mbug00130
Organism: Mycobacterium burgundiense (Prokaryotes > Bacteria > Actinomycetota > Mycolicibacterium)
Genes are placed on KEGG's reference pathway by orthology. The organism may not use every step.
Only part of this genome's gene assignments is listed here.
Class: Metabolism > Metabolism of cofactors and vitamins

Ubiquinone (UQ), also called coenzyme Q, and plastoquinone (PQ) are electron carriers in oxidative phosphorylation and photosynthesis, respectively. The quinoid nucleus of ubiquinone is derived from the shikimate pathway; 4-hydroxybenzoate is directly formed from chorismate in bacteria, while it can be formed from either chorismate or tyrosine in yeast. The following biosynthesis of terpenoid moiety involves reactions of prenylation, decarboxylation, and three hydroxylations alternating with three methylations. The order of these reactions are somewhat different between bacteria and yeast. Phylloquinone (vitamin K1), menaquinone (vitamin K2), and tocopherol (vitamin E) are fat-soluble vitamins. Phylloquinone is a compound present in all photosynthetic plants serving as a cofactor for photosystem I-mediated electron transport. Menaquinone is an obligatory component of the electron-transfer pathway in bacteria.

Menaquinone biosynthesis, chorismate (+ polyprenyl-PP) => menaquinol (module M00116, partly present)
Step 1: Chorismate <=> Isochorismate (R01717, EC 5.4.4.2). Catalysed by isochorismate synthase: MU0053_003512.
Step 2: Isochorismate => 2-Succinyl-5-enolpyruvyl-6-hydroxy-3-cyclohexene-1-carboxylate. Isochorismate + 2-Oxoglutarate <=> 2-Succinyl-5-enolpyruvyl-6-hydroxy-3-cyclohexene-1-carboxylate + CO2 (R08165, EC 2.2.1.9). Catalysed by 2-succinyl-5-enolpyruvyl-6-hydroxy-3-cyclohexene-1-carboxylate synthase: menD (MU0053_003931).
Step 3: 2-Succinyl-5-enolpyruvyl-6-hydroxy-3-cyclohexene-1-carboxylate => (1R,6R)-6-Hydroxy-2-succinylcyclohexa-2,4-diene-1-carboxylate. Reaction R08166.
Step 4: (1R,6R)-6-Hydroxy-2-succinylcyclohexa-2,4-diene-1-carboxylate => 2-Succinylbenzoate. 2-Succinylbenzoate + H2O <=> (1R,6R)-6-Hydroxy-2-succinylcyclohexa-2,4-diene-1-carboxylate (R04031, EC 4.2.1.113). Catalysed by o-succinylbenzoate synthase: MU0053_002431, MU0053_003935.
Step 5: 2-Succinylbenzoate => 2-Succinylbenzoyl-CoA. ATP + 2-Succinylbenzoate + CoA <=> AMP + Diphosphate + 2-Succinylbenzoyl-CoA (R04030, EC 6.2.1.26). Catalysed by o-succinylbenzoate---CoA ligase: menE (MU0053_003946).
Step 6: 2-Succinylbenzoyl-CoA <=> 1,4-Dihydroxy-2-naphthoyl-CoA. 2-Succinylbenzoyl-CoA <=> 1,4-Dihydroxy-2-naphthoyl-CoA + H2O (R07263, EC 4.1.3.36). Catalysed by naphthoate synthase: MU0053_003943.
Step 7: 1,4-Dihydroxy-2-naphthoyl-CoA => 1,4-Dihydroxy-2-naphthoate. 1,4-Dihydroxy-2-naphthoyl-CoA + H2O <=> 1,4-Dihydroxy-2-naphthoate + CoA (R07262, EC 3.1.2.28). Catalysed by 1,4-dihydroxy-2-naphthoyl-CoA hydrolase: MU0053_002356.
Step 8: 1,4-Dihydroxy-2-naphthoate + all-trans-Polyprenyl diphosphate => Demethylmenaquinol. all-trans-Polyprenyl diphosphate + 1,4-Dihydroxy-2-naphthoate <=> Demethylmenaquinol + Diphosphate + CO2 (R10757, EC 2.5.1.74). Catalysed by 1,4-dihydroxy-2-naphthoate polyprenyltransferase: MU0053_003954.
Step 9: Demethylmenaquinol => Menaquinol. Demethylmenaquinol + S-Adenosyl-L-methionine <=> Menaquinol + S-Adenosyl-L-homocysteine (R09736, EC 2.1.1.163). Catalysed by demethylmenaquinone methyltransferase / 2-methoxy-6-polyprenyl-1,4-benzoquinol methylase: MU0053_003926.

Further reactions
  2-Methoxy-6-all-trans-polyprenyl-1,4-benzoquinol => 5-Methoxy-2-methyl-3-(all-trans-polyprenyl)benzene-1,4-diol. S-Adenosyl-L-methionine + 2-Methoxy-6-all-trans-polyprenyl-1,4-benzoquinol <=> S-Adenosyl-L-homocysteine + 5-Methoxy-2-methyl-3-(all-trans-polyprenyl)benzene-1,4-diol (R09737, EC 2.1.1.201). Catalysed by demethylmenaquinone methyltransferase / 2-methoxy-6-polyprenyl-1,4-benzoquinol methylase: MU0053_003926.
  2-Polyprenyl-6-methoxy-1,4-benzoquinone + S-Adenosyl-L-methionine <=> 2-Polyprenyl-3-methyl-6-methoxy-1,4-benzoquinone + S-Adenosyl-L-homocysteine (R08774). Catalysed by demethylmenaquinone methyltransferase / 2-methoxy-6-polyprenyl-1,4-benzoquinol methylase: MU0053_003926.
